Na+-translocating Fd:NADH oxidoreductase in Defluviitoga tunisiensis

Genome GCF_000953715.1 (Thermotogota); 6 of 6 orthologous groups present.

- RnfA, Na+-translocating ferredoxin:NAD+ oxidoreductase RNF, RnfA subunit (COG4657; EC 7.2.1.2): DTL3_RS03300 (WP_045087507.1, 189 aa)
  2 reduced [2Fe-2S]-[ferredoxin] + Na(+)(in) + NAD(+) + H(+) = 2 oxidized [2Fe-2S]-[ferredoxin] + Na(+)(out) + NADH
- RnfB, Na+-translocating ferredoxin:NAD+ oxidoreductase RNF, RnfB subunit (COG2878; EC 7.2.1.2): DTL3_RS03875 (WP_084217134.1, 118 aa)
  2 reduced [2Fe-2S]-[ferredoxin] + Na(+)(in) + NAD(+) + H(+) = 2 oxidized [2Fe-2S]-[ferredoxin] + Na(+)(out) + NADH
- RnfC, Na+-translocating ferredoxin:NAD+ oxidoreductase  RNF, RnfC subunit (COG4656; EC 7.2.1.2): DTL3_RS03280 (WP_084217119.1, 441 aa)
  2 reduced [2Fe-2S]-[ferredoxin] + Na(+)(in) + NAD(+) + H(+) = 2 oxidized [2Fe-2S]-[ferredoxin] + Na(+)(out) + NADH
- RnfD, Na+-translocating ferredoxin:NAD+ oxidoreductase  RNF, RnfD subunit (COG4658; EC 7.2.1.2): DTL3_RS03285 (WP_045087506.1, 325 aa)
  2 reduced [2Fe-2S]-[ferredoxin] + Na(+)(in) + NAD(+) + H(+) = 2 oxidized [2Fe-2S]-[ferredoxin] + Na(+)(out) + NADH
- RnfE, Na+-translocating ferredoxin:NAD+ oxidoreductase  RNF, RnfE subunit (COG4660; EC 7.2.1.2): DTL3_RS03295 (WP_045088584.1, 206 aa)
  2 reduced [2Fe-2S]-[ferredoxin] + Na(+)(in) + NAD(+) + H(+) = 2 oxidized [2Fe-2S]-[ferredoxin] + Na(+)(out) + NADH
- RnfG, Na+-translocating ferredoxin:NAD+ oxidoreductase RNF, RnfG subunit (COG4659; EC 7.2.1.2): DTL3_RS05870 (WP_052670400.1, 413 aa), DTL3_RS09750 (WP_231854044.1, 445 aa)
  2 reduced [2Fe-2S]-[ferredoxin] + Na(+)(in) + NAD(+) + H(+) = 2 oxidized [2Fe-2S]-[ferredoxin] + Na(+)(out) + NADH
